A KEGG organism pathway
Organism: Gluconobacter japonicus (Prokaryotes > Bacteria > Alphaproteobacteria > Gluconobacter)
Projected from a reference pathway through KEGG orthologs, so not all of it need apply to this organism.
Only part of this genome's gene assignments is listed here.

## Genes
- motA (ACQW08_03335): chemotaxis protein MotA [K02556]

This pathway is Bacterial chemotaxis - Gluconobacter japonicus.
KEGG pathway gjo02030
Class: Cellular Processes > Cell motility

Chemotaxis is the process by which cells sense chemical gradients in their environment and then move towards more favorable conditions. In chemotaxis, events at the receptors control autophosphorylation of the CheA histidine kinase, and the phosphohistidine is the substrate for the response regulator CheY, which catalyzes the transfer of the phosphoryl group to a conserved aspartate. The resulting CheY-P can interact with the switch mechanism in the motor. This interaction causes a change in behavior, such as in direction or speed of rotation of flagella.
